Folate transport and metabolism - Mugil cephalus (flathead mullet)
KEGG pathway mcep04981
Organism: Mugil cephalus (flathead mullet) (Eukaryotes > Animals > Fishes > other Teleostei)
Projected from a reference pathway through KEGG orthologs, so not all of it need apply to this organism.
Class: Organismal Systems > Digestive system

[Genes]
dhfr (125011894): dihydrofolate reductase [K00287; EC 1.5.1.3]
zgc:153031 (125015011): dihydrofolate reductase [K00287; EC 1.5.1.3]
mthfd1b (125024013): C-1-tetrahydrofolate synthase, cytoplasmic [K00288; EC 1.5.1.5, 3.5.4.9, 6.3.4.3]
bhmt (124996948): betaine--homocysteine S-methyltransferase 1 [K00544; EC 2.1.1.5]
125012487: betaine-homocysteine S-methyltransferase [K00544; EC 2.1.1.5]
125012488: betaine-homocysteine S-methyltransferase [K00544; EC 2.1.1.5]
125012755: betaine-homocysteine S-methyltransferase [K00544; EC 2.1.1.5]
125012756: betaine-homocysteine S-methyltransferase [K00544; EC 2.1.1.5]
zgc:172121 (125009416): homocysteine S-methyltransferase 1 [K00547; EC 2.1.1.10]
mtr (125022439): methionine synthase isoform X1 [K00548; EC 2.1.1.13]
tyms (124995422): thymidylate synthase isoform X1 [K00560; EC 2.1.1.45]
shmt1 (124998185): serine hydroxymethyltransferase, cytosolic [K00600; EC 2.1.2.1]
124998884: glycine hydroxymethyltransferase [K00600; EC 2.1.2.1]
shmt2 (125006803): serine hydroxymethyltransferase, mitochondrial [K00600; EC 2.1.2.1]
fpgs (124996959): folylpolyglutamate synthase [K01930; EC 6.3.2.17]
125012358: folylpolyglutamate synthase [K01930; EC 6.3.2.17]
mthfs (125005985): 5,10-methenyltetrahydrofolate synthetase (5-formyltetrahydrofolate cyclo-ligase) [K01934; EC 6.3.3.2]
124996198: multidrug resistance-associated protein 1-like isoform X1 [K05665; EC 7.6.2.3]
abcc1 (124997343): multidrug resistance-associated protein 1 [K05665; EC 7.6.2.3]
abcc6a (125004712): multidrug resistance-associated protein 1 [K05665; EC 7.6.2.3]
abcc2 (125018995): canalicular multispecific organic anion transporter 1 [K05666]
abcc3 (125022236): ATP-binding cassette sub-family C member 3 isoform X1 [K05667]
wu:fb13g09 (125008208): ATP-binding cassette sub-family C member 5 [K05668]
125000774: ATP-binding cassette sub-family C member 4-like [K05673]
125000775: ATP-binding cassette sub-family C member 4-like [K05673]
125018248: ATP-binding cassette sub-family C member 4-like [K05673]
abcg2d (125004344): broad substrate specificity ATP-binding cassette transporter ABCG2d [K05681]
abcg2b (125004767): broad substrate specificity ATP-binding cassette transporter ABCG2b [K05681]
125007813: broad substrate specificity ATP-binding cassette transporter ABCG2-like [K05681]
slc22a6l (125020696): solute carrier family 22 member 6 [K08203]
rtbdn (124998306): retbindin [K13649]
folr (125013390): folate receptor [K13649]
slco2b1 (125021478): solute carrier organic anion transporter family member 2B1 isoform X1 [K14352]
slc19a1 (125000578): LOW QUALITY PROTEIN: reduced folate transporter [K14609]
slc46a1 (125013348): proton-coupled folate transporter [K14613]
mthfr (125024165): methylenetetrahydrofolate reductase [K25004; EC 1.5.1.53]
